Nitrogen metabolism in Epilithonimonas vandammei
Subsystem of 2487071.3 (emmamglass/ProbioticsAndWomensHealth), a genome-scale metabolic model of Epilithonimonas vandammei. It holds 6 reactions and 7 genes.
The model file names no subsystems; reactions are grouped by the subsystem or pathway that their identifiers have in BiGG, VMH, KEGG or MetaCyc, so a group may be only a fragment of its pathway.
Gene identifiers with a prefix, such as csha:EG350_12210, appear to be sequence matches in KEGG and can belong to other species.

1. ATP:carbamate phosphotransferase (rxn01016_c), EC 2.7.2.2
   Carbamate + ATP <=> ADP + Carbamoylphosphate  (cytosol)
   Genes: csha:EG350_12210 or haxi:HAALTHF_04080n or chrs:EAG08_02170

2. reduced ferredoxin:dinitrogen oxidoreductase (ATP-hydrolysing) (rxn06874_c), EC 1.18.6.1
   N2 + 16 H2O + 16 ATP + 8 Reducedferredoxin <=> H2 + 16 ADP + 16 Phosphate + 2 NH3 + 6 H+ + 8 Oxidizedferredoxin  (cytosol)
   Genes: fva:FV113G1_32030

3. ethylnitronate:oxygen 2-oxidoreductase (nitrite-forming) (rxn14250_c), EC 1.13.12.16
   Ethylnitronate + O2 + H+ + FMNH2 <=> H2O + FMN + Acetaldehyde + Nitrite  (cytosol)
   Genes: amij:EQM06_11510

4. Nitrite Reductase (No-Forming) (rxn35316_c), EC 1.7.2.1
   Nitrite + Cytochrome c2+ + H+ <=> Cytochrome c3+ + NO + H2O  (cytosol)
   Genes: chrs:EAG08_01330 or opr:Ocepr_2134

5. Nitric-Oxide:Oxidized Azurin Oxidoreductase (rxn05890_c), EC 1.7.2.1
   Oxidized azurin + H2O + NO <=> Reduced azurin + H+ + Nitrite  (cytosol)
   Genes: chrs:EAG08_01330 or opr:Ocepr_2134

6. Hydroxylamine Reductase (Nadh) (rxn27936_c), EC 1.7.1.10, 1.7.99.1
   Hydroxylamine + NADH + 2 H+ => H2O + NAD + NH3  (cytosol)
   Genes: opr:Ocepr_2134

Genes: chrs:EAG08_01330, opr:Ocepr_2134, csha:EG350_12210, haxi:HAALTHF_04080n, chrs:EAG08_02170, fva:FV113G1_32030, amij:EQM06_11510